Ribosome biogenesis in eukaryotes - Halobaculum roseum
KEGG pathway hre03008
Organism: Halobaculum roseum (Prokaryotes > Archaea > Methanobacteriota > Halobaculum)
The steps and any description are KEGG's general ones. This genome's genes are matched to them by orthology.
Class: Genetic Information Processing > Translation

Genes
- K6T36_04065: NOP58 family protein [K14564]
- K6T36_13610: RNA-protein complex protein Nop10 [K11130]
- K6T36_14515: ribonuclease P protein subunit [K03538; EC 3.1.26.5]
- K6T36_00390: ribonuclease P [K03537; EC 3.1.26.5]
- K6T36_00380: RNase P subunit p30 family protein [K03539; EC 3.1.26.5]
- K6T36_09110: NOG1 family protein [K06943]
- K6T36_07945: hypothetical protein [K07562]
- K6T36_08880: translation initiation factor IF-6 [K03264]
- K6T36_05025: ribosome assembly factor SBDS [K14574]
- K6T36_02985: adenylate kinase family protein [K18532; EC 2.7.4.3]
- K6T36_08250: serine protein kinase RIO [K07178; EC 2.7.11.1]
- K6T36_12085: serine/threonine protein phosphatase [K07179; EC 2.7.11.1]
